Nucleotide metabolism

Organism: Oryza officinalis
Source: Plant Reactome R-OOF-5655149; GO: nucleotide metabolic process (GO:0009117)

Inferred computationally, by protein orthology, from the curated rice pathway; names of forms and residue numbers follow that pathway's proteins.

Part of: Metabolism and regulation
Child pathways:
- PRPP biosynthesis I
- Ureide biosynthesis

Members (sub-pathways included) (19): OfLcomp104412_c0_seq1, OfLcomp14608_c0_seq1, OfLcomp19861_c0_seq1, OfLcomp2823_c0_seq1, OfLcomp349723_c0_seq1, OfLcomp36345_c0_seq1, OfLcomp3892_c0_seq1, OfLcomp3892_c0_seq2, OfLcomp4916_c0_seq1, OfLcomp4916_c0_seq2, OfLcomp5639_c0_seq1, OfLcomp5824_c0_seq2, OfLcomp5824_c0_seq3, OfLcomp5824_c0_seq4, OfLcomp69423_c0_seq1, OfLcomp8495_c0_seq1, OfLcomp8495_c0_seq2, OfLcomp8495_c0_seq3, OfLcomp8831_c0_seq1